miR-targeted genes in squamous cell
Organism: Gallus gallus. WikiPathways WP2006.
This pathway was inferred from Homo sapiens pathway WP2006.gpml (WP2006_r135703) with a 83.0% conversion rate.
Classified as: microRNA pathway

This catalogue pathway was created using the database from "http://diana.cslab.ece.ntua.gr/tarbase/" with exclusions based on evidance type. This pathway only incldes miR targeted genes expressed in Muscle cells. This pathway is meant for data mapping.

How the pathway is wired (the order is not curated; it follows the arrows of the diagram):
1. gga-mir-155 -> (MET, UBE2J1, ATP6V1C1, RAB34, TXNRD1, BET1, CBFB, HSD17B12, CUL4B, ARFIP1, PICALM, SDCBP, PODXL, TBCA, DNAJB1, TRAM1L1, DHX40, SMAD1, FMNL2, MPZL1, SH3BP4, SYNE2, RAI14, RHEB)
2. (gga-mir-1b, MIR1-2) -> (GOLGA7, SFRS9, TPM1, PICALM, PWP1, POM121, ARF4, ANXA2, DNAJB1, NRP1, AXL, PDLIM7, MOV10, ANP32B, THBS1, MET, ADAR, SH3BGRL3, NP, ANPEP, MRC2, AP3D1, PTMA, ARCN1, TPM3, YWHAQ)
3. (gga-mir-16-1, gga-mir-16-2) -> (HMOX1, NP, GALNT7, TPM3, UBE2V1, FNDC3B, SRPRB, FGF2, PISD, LAMTOR5, GFPT1, SLC38A1, RTN4, MRPL20, SPTLC1, LAMC1, TMEM43, SLC12A2, RARS)
4. MIRLET7B -> (MRPS33, COMMD9, DHX57, SPCS3, NEDD4, POLR2C, FNDC3A, THBS1, PPP1R7, HMGA1, POM121, GYS1, ATP6V1F, SIGMAR1, FAM96A, CSDE1, PXDN, CHMP2A, POLD2, AKAP8)
5. (MIR30A, gga-mir-30b, gga-mir-30c-1, gga-mir-30c-2, gga-mir-30d, gga-mir-30e) -> (TMEM59, CBFB, TMED7, SLC4A10, MET, NP, POGLUT3, GNAI2, NCL, HNRNPM, SLC38A1, ATRX, TMED2, ATP2A2, IDH1, ANPEP, SEC23A, CPNE8, P4HA2, SLC38A2, GALNT1, PRPF40A, TNFRSF18, GALNT7, AP2A2, TMED10)
6. gga-mir-21 -> (TPM1, PDCD4)
7. (MIR124-1, MIR124-2, gga-mir-124a-2) -> CTDSP1
8. (MIR23A, gga-mir-23b) -> HES1
9. (MIR133A1, gga-mir-133c) -> PKLR
10. (gga-mir-26a, MIR26A2) -> SMAD1
11. gga-mir-133b -> PKLR
12. (gga-mir-196-1, MIR196A2, gga-mir-196-4) -> HOXA7
13. gga-mir-29c -> LAMC1
14. MIR30A -> (THBS1, VEZT, TUBA1A)
15. (MIR199A1, gga-mir-199-2) -> MET
16. (MIR124-1, MIR124-2, gga-mir-124a-2) -> (MTPN, ELOVL5, MAGT1, LAMC1, ATP6V0E1, ACAA2, GAS2L1)
17. (gga-let-7a-1 RNA, MIRLET7A2, MIRLET7A3) -> NF2
18. gga-mir-103-1 -> FBXW11
19. gga-mir-20a -> TGFBR2
20. gga-mir-34a -> E2F3
21. gga-mir-126 -> VCAM1
22. MIRLET7B -> MTPN
23. gga-mir-375 -> (ADIPOR2, MTPN)
24. MIR370 -> MAP3K8

Members (152): GOLGA7, MRPS33, HMOX1, TMEM59, HES1, SMAD1, MET, TPM1, GALNT7, UBE2J1, ATP6V1C1, COMMD9, RAB34, E2F3, CBFB, TXNRD1, PICALM, TPM3, gga-mir-20a, BET1, TMED7, LAMC1, SLC4A10, HSD17B12, PWP1, POM121, CUL4B, DHX57, UBE2V1, FBXW11, gga-mir-375, SPCS3, NEDD4, THBS1, POGLUT3, GNAI2, MIRLET7B, MAP3K8, NCL, ARF4, CTDSP1, HNRNPM, SLC38A1, ATRX, ARFIP1, TMED2, ATP2A2, POLR2C, ANXA2, SDCBP, FNDC3A, DNAJB1, VCAM1, NRP1, PPP1R7, IDH1, ADIPOR2, HMGA1, FNDC3B, SRPRB, FGF2, PODXL, AXL, ANPEP, PDLIM7, MTPN, GYS1, ELOVL5, gga-mir-126, PKLR, SEC23A, PDCD4, MOV10, PISD, ANP32B, CPNE8, P4HA2, ADAR, MAGT1, NF2, TBCA, LAMTOR5, SLC38A2, GALNT1, TRAM1L1, PRPF40A, TNFRSF18, GFPT1, TGFBR2, ATP6V0E1, DHX40, SIGMAR1, VEZT, ACAA2, RTN4, MRPL20, SH3BGRL3, FAM96A, TUBA1A, SPTLC1, AP2A2, TMEM43, MRC2, AP3D1, CSDE1, PXDN, CHMP2A, FMNL2, POLD2, PTMA, ARCN1, AKAP8, MPZL1, GAS2L1, SH3BP4, SYNE2, YWHAQ, SLC12A2, HOXA7, RAI14, RHEB, TMED10, RARS, gga-let-7a-1, MIRLET7A2, MIRLET7A3, gga-mir-155, gga-mir-16-1, gga-mir-16-2, gga-mir-1b, MIR1-2, MIR30A, gga-mir-30b, gga-mir-30c-1, gga-mir-30c-2, gga-mir-30d, gga-mir-30e, gga-mir-103-1, MIR124-2, gga-mir-124a-2, gga-mir-21, gga-mir-23b, gga-mir-26a, gga-mir-29c, gga-mir-34a, gga-mir-199-2, gga-mir-196-1, MIR196A2, gga-mir-196-4, gga-mir-133b, MIR133A1, gga-mir-133c

References:
- Skoufos G et al. (2024) TarBase-v9.0 extends experimentally supported miRNA-gene interactions to cell-types and virally encoded miRNAs. Nucleic Acids Res. PMID 37986224